CDP-diacylglycerol biosynthesis in Adhaeribacter radiodurans

Class: Phospholipid metabolism. Proteins placed by automatic annotation (unreviewed entries).

Sub-pathway: CDP-diacylglycerol from sn-glycerol 3-phosphate
Step 3 of 3: phosphatidate cytidylyltransferase (EC 2.7.7.41). Genes: HUW48_06590 (A0A7L7LF42)
  a 1,2-diacyl-sn-glycero-3-phosphate + CTP + H(+) = a CDP-1,2-diacyl-sn-glycerol + diphosphate [RHEA:16229]
